Coenzyme metabolism > tetrapyrrol biosynthesis > uroporphyrinogen III formation
Lonicera japonica, MapMan bin assignment (PLAZA 5.0)

Identifier: 7.12.2
Parent bin: Coenzyme metabolism > tetrapyrrol biosynthesis
Child terms with annotated genes: Coenzyme metabolism > tetrapyrrol biosynthesis > uroporphyrinogen III formation > porphobilinogen synthase (1); Coenzyme metabolism > tetrapyrrol biosynthesis > uroporphyrinogen III formation > porphobilinogen deaminase (1); Coenzyme metabolism > tetrapyrrol biosynthesis > uroporphyrinogen III formation > uroporphyrinogen III synthase (1)

Coenzyme metabolism > tetrapyrrol biosynthesis > uroporphyrinogen III formation > porphobilinogen synthase (1):
Lj7A342T56

Coenzyme metabolism > tetrapyrrol biosynthesis > uroporphyrinogen III formation > porphobilinogen deaminase (1):
Lj1A905T43

Coenzyme metabolism > tetrapyrrol biosynthesis > uroporphyrinogen III formation > uroporphyrinogen III synthase (1):
- Lj4A51T47
